Citric acid cycle in Yersinia rohdei ATCC 43380
Subsystem of AGORA2 Yersinia rohdei ATCC 43380, a genome-scale metabolic model of Yersinia rohdei ATCC 43380, version 2.01. It holds 22 reactions and 36 genes.

reaction | equation | compartment | EC | gene rule | PMID
aconitase (half-reaction A, Citrate hydro-lyase) | Citrate <-> cis-Aconitate + H2O | cytosol | 4.2.1.3 | g.2092.peg.865 or (g.2092.peg.1263 and unknown gene) | -
aconitase (half-reaction B, Isocitrate hydro-lyase) | cis-Aconitate + H2O <-> Isocitrate | cytosol | 4.2.1.3 | g.2092.peg.865 or (g.2092.peg.1263 and unknown gene) | -
Isocitrate Dehydrogenase (NADP) | Isocitrate + NADP+ -> 2-Oxoglutarate + CO2 + NADPH | cytosol | 1.1.1.42 | 527004.3.330_7.peg | -
2-oxoglutarate dehydrogenase | 2-Oxoglutarate + H+ + Thiamine diphosphate -> 3-Carboxy-1-hydroxypropyl-ThPP + CO2 | cytosol | 1.2.4.2 | 527004.3.2908_11.peg or 527004.3.2909_12.peg | -
3-Carboxy-1-hydroxypropyl-ThPP:lipoamide | 3-Carboxy-1-hydroxypropyl-ThPP + lipoamide <-> S-Succinyldihydrolipoamide + Thiamine diphosphate | cytosol | 1.2.4.2 | 527004.3.2908_11.peg or 527004.3.2909_12.peg | -
Isocitrate lyase | Isocitrate -> glyoxylate + Succinate | cytosol | 4.1.3.1 | 527004.3.2968_41.peg | -
succinate dehydrogenase | FAD + Succinate -> FADH2 + Fumarate | cytosol | - | g.2092.peg.2450 or g.2092.peg.2911 or ((g.2092.peg.3845 or g.2092.peg.2730) and unknown gene and (g.2092.peg.2068 or g.2092.peg.3127)) or g.2092.peg.3218 or g.2092.peg.3007 | -
fumarate reductase | Fumarate + Menaquinol 8 -> Menaquinone 8 + Succinate | cytosol | 1.3.99.1 | 527004.3.764_26.peg or 527004.3.765_24.peg or 527004.3.766_23.peg or 527004.3.767_22.peg | -
succinate dehydrogenase (irreversible) (menaquinone8) | Menaquinone 8 + Succinate -> Fumarate + Menaquinol 8 | cytosol | - | 527004.3.2904_29.peg or 527004.3.2905_33.peg | -
fumarate reductase | 2-Demethylmenaquinol 8 + Fumarate -> 2-Demethylmenaquinone 8 + Succinate | cytosol | 1.3.99.1 | 527004.3.764_26.peg or 527004.3.765_24.peg or 527004.3.766_23.peg or 527004.3.767_22.peg | -
succinate dehydrogenase (irreversible) | Ubiquinone-8 + Succinate -> Fumarate + Ubiquinol-8 | cytosol | 1.3.5.2 | 527004.3.2904_29.peg or 527004.3.2905_33.peg | -
fumarate reductase | Fumarate + Ubiquinol-8 -> Ubiquinone-8 + Succinate | cytosol | 1.3.99.1 | - | -
succinyl-CoA synthetase (ADP-forming) | ATP + CoA + Succinate <-> ADP + phosphate + Succinyl-CoA | cytosol | 6.2.1.5 | 527004.3.2910_21.peg or 527004.3.2911_20.peg | -
succinyl-CoA:enzyme N6-(dihydrolipoyl)lysine S-succinyltransferase, irreversible | dihydrolipoamide + Succinyl-CoA -> S-Succinyldihydrolipoamide + CoA | cytosol | - | 527004.3.2908_11.peg or 527004.3.2909_12.peg | -
Fumarase | Fumarate + H2O <-> L-malate | cytosol | 4.2.1.2 | 527004.3.1358_34.peg or 527004.3.2996_36.peg or 527004.3.3193_36.peg or 527004.3.3865_34.peg or 527004.3.754_36.peg | -
Malate Dehydrogenase | L-malate + NAD+ <-> H+ + NADH + Oxaloacetate | cytosol | 1.1.1.299, 1.1.1.37 | 527004.3.820_38.peg | -
ITP oxaloacetate carboxy lyase adding ITP phosphoenolpyruvate forming, irreversible | ITP(3-) + Oxaloacetate -> CO2 + IDP(3-) + Phosphoenolpyruvate | cytosol | - | g.2092.peg.344 | -
Oxaloacetate synthase, reversible | Citrate + CoA + H+ <-> Acetyl-CoA + H2O + Oxaloacetate | cytosol | 2.3.3.1, 2.3.3.3, 4.1.3.7 | 527004.3.2903.peg | -
phosphoenolpyruvate carboxykinase | ATP + Oxaloacetate -> ADP + CO2 + Phosphoenolpyruvate | cytosol | 4.1.1.49 | 527004.3.1899_20.peg | -
malic enzyme (NAD) | L-malate + NAD+ -> CO2 + NADH + Pyruvate | cytosol | 1.1.1.38 | g.2092.peg.3562 or g.2092.peg.2957 | -
Citrate Lyase | Citrate -> Acetate + Oxaloacetate | cytosol | 4.1.3.6 | g.2092.peg.2781 or g.2092.peg.2892 or g.2092.peg.2555 | -
succinate dehyrdogenase | FADH2 + Ubiquinone-8 <-> FAD + Ubiquinol-8 | cytosol | 1.3.99.1 | ((g.2092.peg.3845 or g.2092.peg.2730) and (g.2092.peg.3127 or g.2092.peg.2068)) or g.2092.peg.2450 or g.2092.peg.2911 | -